MapMan bin: Cell wall organisation > hemicellulose > xylan > modification and degradation > endo-beta-1,4-xylanase
Species: Salvia bowleyana
Database: MapMan bin assignment (PLAZA 5.0)
Identifier: 21.2.2.2.4
Parent bin: Cell wall organisation > hemicellulose > xylan > modification and degradation

Genes assigned to this bin (2):
- SalBow1G7212
- SalBow7G1956
